A KEGG organism pathway
Organism: Halarcobacter anaerophilus (Prokaryotes > Bacteria > Campylobacterota > Halarcobacter)
Projected from a reference pathway through KEGG orthologs, so not all of it need apply to this organism.

Reaction sequence 1 (genes listed for only part of it)
1. UDP-N-acetyl-alpha-D-glucosamine => UDP-3-O-(3-hydroxytetradecanoyl)-N-acetylglucosamine. (3R)-3-Hydroxytetradecanoyl-[acyl-carrier protein] + UDP-N-acetyl-alpha-D-glucosamine <=> Acyl-carrier protein + UDP-3-O-(3-hydroxytetradecanoyl)-N-acetylglucosamine (R04567, EC 2.3.1.129). Catalysed by UDP-N-acetylglucosamine acyltransferase: lpxA (AANAER_2845).
2. UDP-3-O-(3-hydroxytetradecanoyl)-N-acetylglucosamine => UDP-3-O-(3-hydroxytetradecanoyl)-D-glucosamine. UDP-3-O-(3-hydroxytetradecanoyl)-N-acetylglucosamine + H2O <=> UDP-3-O-(3-hydroxytetradecanoyl)-D-glucosamine + Acetate (R04587, EC 3.5.1.108). Catalysed by UDP-3-O-[3-hydroxymyristoyl] N-acetylglucosamine deacetylase: lpxC (AANAER_0424).
3. UDP-3-O-(3-hydroxytetradecanoyl)-D-glucosamine => UDP-2,3-bis(3-hydroxytetradecanoyl)glucosamine. UDP-3-O-(3-hydroxytetradecanoyl)-D-glucosamine + (3R)-3-Hydroxytetradecanoyl-[acyl-carrier protein] <=> UDP-2,3-bis(3-hydroxytetradecanoyl)glucosamine + Acyl-carrier protein (R04550, EC 2.3.1.191). Catalysed by UDP-3-O-[3-hydroxymyristoyl] glucosamine N-acyltransferase: lpxD (AANAER_1593).
4. UDP-2,3-bis(3-hydroxytetradecanoyl)glucosamine => Lipid X. UDP-2,3-bis(3-hydroxytetradecanoyl)glucosamine + H2O <=> UMP + Lipid X (R04549, EC 3.6.1.54). Catalysed by UDP-2,3-diacylglucosamine hydrolase: lpxH (AANAER_0841).
5. UDP-2,3-bis(3-hydroxytetradecanoyl)glucosamine + Lipid X => Lipid A disaccharide. UDP-2,3-bis(3-hydroxytetradecanoyl)glucosamine + Lipid X <=> UDP + Lipid A disaccharide (R04606, EC 2.4.1.182). Catalysed by lipid-A-disaccharide synthase: lpxB (AANAER_2843).
6. Lipid A disaccharide => 2,3,2'3'-Tetrakis(3-hydroxytetradecanoyl)-D-glucosaminyl-1,6-beta-D-glucosamine 1,4'-bisphosphate. ATP + Lipid A disaccharide <=> ADP + 2,3,2'3'-Tetrakis(3-hydroxytetradecanoyl)-D-glucosaminyl-1,6-beta-D-glucosamine 1,4'-bisphosphate (R04657, EC 2.7.1.130). Catalysed by tetraacyldisaccharide 4'-kinase: lpxK (AANAER_1689).
7. 2,3,2'3'-Tetrakis(3-hydroxytetradecanoyl)-D-glucosaminyl-1,6-beta-D-glucosamine 1,4'-bisphosphate => 3-Deoxy-D-manno-octulosonyl-lipid IV(A). 2,3,2'3'-Tetrakis(3-hydroxytetradecanoyl)-D-glucosaminyl-1,6-beta-D-glucosamine 1,4'-bisphosphate + CMP-3-deoxy-D-manno-octulosonate <=> 3-Deoxy-D-manno-octulosonyl-lipid IV(A) + CMP (R04658, EC 2.4.99.12). Catalysed by 3-deoxy-D-manno-octulosonic-acid transferase: kdtA (AANAER_2417).
8. 3-Deoxy-D-manno-octulosonyl-lipid IV(A) => KDO2-lipid IVA. 3-Deoxy-D-manno-octulosonyl-lipid IV(A) + CMP-3-deoxy-D-manno-octulosonate <=> KDO2-lipid IVA + CMP (R05074, EC 2.4.99.13). Catalysed by 3-deoxy-D-manno-octulosonic-acid transferase: kdtA.
9. KDO2-lipid IVA => Lauroyl-KDO2-lipid IV(A). Reaction R05146. No gene is listed for this step.
10. Lauroyl-KDO2-lipid IV(A) => KDO2-lipid A. Reaction R05075. No gene is listed for this step.

Further reactions
* 1-Dephospho-KDO2-lipid A => 1-PEtN-KDO2-lipid A. Phosphatidylethanolamine + 1-Dephospho-KDO2-lipid A <=> Diacylglycerol + 1-PEtN-KDO2-lipid A (R12202, EC 2.7.8.43). Catalysed by lipid A ethanolaminephosphotransferase: AANAER_1268.
* Lipid IVB => Deacyl-lipid IVB. Lipid IVB + H2O <=> Deacyl-lipid IVB + (R)-3-Hydroxymyristic acid (R12198, EC 3.1.1.-). Catalysed by lipid A 3-O-deacylase: AANAER_1604.
* 2,3,2'3'-Tetrakis(3-hydroxytetradecanoyl)-D-glucosaminyl-1,6-beta-D-glucosamine 1,4'-bisphosphate => Deacyl-lipid IVA. 2,3,2'3'-Tetrakis(3-hydroxytetradecanoyl)-D-glucosaminyl-1,6-beta-D-glucosamine 1,4'-bisphosphate + H2O <=> Deacyl-lipid IVA + (R)-3-Hydroxymyristic acid (R12199, EC 3.1.1.-). Catalysed by lipid A 3-O-deacylase: AANAER_1604.
* KDO2-lipid A => KDO2-lipid A 1-(2-aminoethyl diphosphate). Phosphatidylethanolamine + KDO2-lipid A <=> Diacylglycerol + KDO2-lipid A 1-(2-aminoethyl diphosphate) (R11555, EC 2.7.8.43). Catalysed by lipid A ethanolaminephosphotransferase: AANAER_1268.
* KDO2-lipid A 1-(2-aminoethyl diphosphate) => KDO2-lipid A 1,4'-bis(2-aminoethyl diphosphate). Phosphatidylethanolamine + KDO2-lipid A 1-(2-aminoethyl diphosphate) <=> Diacylglycerol + KDO2-lipid A 1,4'-bis(2-aminoethyl diphosphate) (R11557, EC 2.7.8.43). Catalysed by lipid A ethanolaminephosphotransferase: AANAER_1268.
* 3-Deoxy-D-manno-octulosonyl-lipid IV(A) + CMP-3-deoxy-D-manno-octulosonate <=> Di[3-deoxy-D-manno-octulosonyl]-lipid IV(A) + CMP (R06285, EC 2.4.99.13). Catalysed by 3-deoxy-D-manno-octulosonic-acid transferase: kdtA.

Other genes on the map
* AANAER_2076: lipid
* waaC (AANAER_2077): heptosyltransferase I [K02841; EC 2.4.99.23]
* waaF (AANAER_2056): heptosyltransferase II [K02843; EC 2.4.99.24]
* AANAER_2872: phosphoethanolamine transferase [K19353; EC 2.7.8.-]
* AANAER_2072: O-antigen ligase family protein [K02847; EC 2.4.99.26]

This pathway is Lipopolysaccharide biosynthesis - Halarcobacter anaerophilus.
KEGG pathway aana00540
Class: Metabolism > Glycan biosynthesis and metabolism
